# Fatty acid degradation - Schleiferilactobacillus harbinensis
KEGG pathway lhb00071
Organism: Schleiferilactobacillus harbinensis (Prokaryotes > Bacteria > Bacilli > Schleiferilactobacillus)
Projected from a reference pathway through KEGG orthologs, so not all of it need apply to this organism.
Class: Metabolism > Lipid metabolism

Reactions
  (S)-3-Hydroxyhexadecanoyl-CoA <=> 3-Oxopalmitoyl-CoA. (S)-3-Hydroxyhexadecanoyl-CoA + NAD+ <=> 3-Oxopalmitoyl-CoA + NADH + H+ (R04737, EC 1.1.1.35). Catalysed by 3-hydroxyacyl-CoA dehydrogenase: D1010_16185.
  (S)-3-Hydroxytetradecanoyl-CoA <=> 3-Oxotetradecanoyl-CoA. (S)-3-Hydroxytetradecanoyl-CoA + NAD+ <=> 3-Oxotetradecanoyl-CoA + NADH (R04739, EC 1.1.1.35). Catalysed by 3-hydroxyacyl-CoA dehydrogenase: D1010_16185.
  (S)-3-Hydroxydodecanoyl-CoA <=> 3-Oxododecanoyl-CoA. (S)-3-Hydroxydodecanoyl-CoA + NAD+ <=> 3-Oxododecanoyl-CoA + NADH + H+ (R04741, EC 1.1.1.35). Catalysed by 3-hydroxyacyl-CoA dehydrogenase: D1010_16185.
  (S)-Hydroxydecanoyl-CoA <=> 3-Oxodecanoyl-CoA. (S)-Hydroxydecanoyl-CoA + NAD+ <=> 3-Oxodecanoyl-CoA + NADH + H+ (R04743, EC 1.1.1.35). Catalysed by 3-hydroxyacyl-CoA dehydrogenase: D1010_16185.
  (S)-3-Hydroxyoctanoyl-CoA <=> 3-Oxooctanoyl-CoA. (S)-3-Hydroxyoctanoyl-CoA + NAD+ <=> 3-Oxooctanoyl-CoA + NADH + H+ (R04745, EC 1.1.1.35). Catalysed by 3-hydroxyacyl-CoA dehydrogenase: D1010_16185.
  (S)-Hydroxyhexanoyl-CoA <=> 3-Oxohexanoyl-CoA. (S)-Hydroxyhexanoyl-CoA + NAD+ <=> 3-Oxohexanoyl-CoA + NADH + H+ (R04748, EC 1.1.1.35). Catalysed by 3-hydroxyacyl-CoA dehydrogenase: D1010_16185.
  3-Oxohexanoyl-CoA <=> Butanoyl-CoA + Acetyl-CoA. Acetyl-CoA + Butanoyl-CoA <=> CoA + 3-Oxohexanoyl-CoA (R01177, EC 2.3.1.9). Catalysed by acetyl-CoA C-acetyltransferase: D1010_04745.
  (S)-3-Hydroxybutanoyl-CoA <=> Acetoacetyl-CoA. (S)-3-Hydroxybutanoyl-CoA + NAD+ <=> Acetoacetyl-CoA + NADH + H+ (R01975, EC 1.1.1.35). Catalysed by 3-hydroxyacyl-CoA dehydrogenase: D1010_16185.
  Acetoacetyl-CoA <=> Acetyl-CoA. 2 Acetyl-CoA <=> CoA + Acetoacetyl-CoA (R00238, EC 2.3.1.9). Catalysed by acetyl-CoA C-acetyltransferase: D1010_04745.
  Primary alcohol <=> Aldehyde. Primary alcohol + NAD+ <=> Aldehyde + NADH + H+ (R00623, EC 1.1.1.1). Catalysed by alcohol dehydrogenase: D1010_01700; acetaldehyde dehydrogenase / alcohol dehydrogenase: adhE (D1010_11100), D1010_14405; alcohol dehydrogenase, propanol-preferring: adhP (D1010_16475).
